MapMan bin: Amino acid metabolism > biosynthesis > pyruvate family > pyruvate-derived amino acids > leucine > isopropylmalate isomerase heterodimer > small subunit
Species: Phyllostachys edulis
Database: MapMan bin assignment (PLAZA 5.0)
Identifier: 4.1.3.2.5.2.2
Parent bin: Amino acid metabolism > biosynthesis > pyruvate family > pyruvate-derived amino acids > leucine > isopropylmalate isomerase heterodimer

Genes assigned to this bin (2):
- PH02Gene38801
- PH02Gene40380
